A KEGG organism pathway
Organism: Corynebacterium crudilactis (Prokaryotes > Bacteria > Actinomycetota > Corynebacterium)
Derived from the reference map by orthology, which does not show that the pathway is active here.

[Reactions]
* 3-Oxohexanoyl-CoA <=> Butanoyl-CoA + Acetyl-CoA. Acetyl-CoA + Butanoyl-CoA <=> CoA + 3-Oxohexanoyl-CoA (R01177, EC 2.3.1.9). Catalysed by acetyl-CoA C-acetyltransferase: ccrud_05630, ccrud_10645.
* Acetoacetyl-CoA <=> Acetyl-CoA. 2 Acetyl-CoA <=> CoA + Acetoacetyl-CoA (R00238, EC 2.3.1.9). Catalysed by acetyl-CoA C-acetyltransferase: ccrud_05630, ccrud_10645.
* Hexadecanoic acid <=> Palmitoyl-CoA. ATP + Hexadecanoic acid + CoA <=> AMP + Palmitoyl-CoA + Diphosphate (R01280, EC 6.2.1.3). Catalysed by long-chain-fatty-acid---CoA ligase: ccrud_02105, ccrud_10135.
* Glutaryl-CoA => Crotonoyl-CoA. Glutaryl-CoA + FAD <=> FADH2 + Crotonoyl-CoA + CO2 (R02487, EC 1.3.8.6). Catalysed by glutaryl-CoA dehydrogenase: ccrud_01485.
* Primary alcohol <=> Aldehyde. Primary alcohol + NAD+ <=> Aldehyde + NADH + H+ (R00623, EC 1.1.1.1). Catalysed by alcohol dehydrogenase, propanol-preferring: ccrud_12620.
* Aldehyde <=> Fatty acid. Aldehyde + NAD+ + H2O <=> Fatty acid + NADH + H+ (R00631, EC 1.2.1.3). Catalysed by aldehyde dehydrogenase (NAD+): ccrud_02785, ccrud_11055.
* Oxidized rubredoxin => Reduced rubredoxin. 2 Reduced rubredoxin + NAD+ + H+ <=> 2 Oxidized rubredoxin + NADH (R02000, EC 1.18.1.3). Catalysed by 3-phenylpropionate/trans-cinnamate dioxygenase ferredoxin reductase component: ccrud_02795, ccrud_12210.

The pathway described above: Fatty acid degradation - Corynebacterium crudilactis
KEGG pathway ccjz00071
Class: Metabolism > Lipid metabolism

[Modules complete in this genome]
* beta-Oxidation, acyl-CoA synthesis (M00086)
